Threonine and Lysine Metabolism in Labrenzia aggregata RMAR6 6
Subsystem of EMBL GEMs Labrenzia aggregata RMAR6 6, a genome-scale metabolic model of Labrenzia aggregata RMAR6 6. It holds 13 reactions and 23 genes.
The model file names no subsystems; reactions are grouped by the subsystem or pathway that their identifiers have in BiGG, VMH, KEGG or MetaCyc, so a group may be only a fragment of its pathway.

- L-Aspartate + ATP ⇌ 4-Phospho-L-aspartate + ADP in the cytosol. Aspartate kinase (EC 2.7.2.4), encoded by WP_023002988.1.
- L-Aspartate 4-semialdehyde + NADP+ + Phosphate ⇌ 4-Phospho-L-aspartate + H+ + NADPH in the cytosol. Aspartate-semialdehyde dehydrogenase (EC 1.2.1.11), encoded by WP_077291560.1.
- L-Allo-threonine + NADP+ ⇌ L-2-Amino-3-oxobutanoate + H+ + NADPH in the cytosol. L-allo-threonine dehydrogenase (EC 1.1.1.381), encoded by WP_055659098.1 or WP_077291024.1.
- L-Homoserine + NADP+ ⇌ L-Aspartate 4-semialdehyde + H+ + NADPH in the cytosol. Homoserine dehydrogenase (NADPH) (EC 1.1.1.3), encoded by WP_077293007.1.
- L-Aspartate 4-semialdehyde + Pyruvate → 2,3-Dihydrodipicolinate + H+ + 2 H2O in the cytosol. Dihydrodipicolinate synthase, encoded by WP_075283745.1 or WP_077290279.1 or WP_077290297.1 or WP_077292024.1 or WP_077293349.1.
- 2,3-Dihydrodipicolinate + H+ + NADPH → NADP+ + 2,3,4,5-Tetrahydrodipicolinate in the cytosol. Dihydrodipicolinate reductase (NADPH) (EC 1.3.1.26), encoded by WP_077293210.1.
- H2O + Succinyl-CoA + 2,3,4,5-Tetrahydrodipicolinate → CoA + N-Succinyl-2-L-amino-6-oxoheptanedioate in the cytosol. Tetrahydrodipicolinate succinylase (EC 2.3.1.117), encoded by WP_077290860.1.
- 2-Oxoglutarate + N-Succinyl-LL-2,6-diaminoheptanedioate ⇌ L-Glutamate + N-Succinyl-2-L-amino-6-oxoheptanedioate in the cytosol. Succinyldiaminopimelate transaminase (EC 2.6.1.17), encoded by WP_062486136.1 or WP_075281428.1 or WP_077292591.1.
- ATP + L-Homoserine → ADP + H+ + O-Phospho-L-homoserine in the cytosol. Homoserine kinase (EC 2.7.1.39), encoded by WP_023002007.1.
- H2O + O-Phospho-L-homoserine → Phosphate + L-Threonine in the cytosol. Threonine synthase (EC 4.2.3.1), encoded by WP_077290726.1 or WP_077292009.1.
- H2O + N-Succinyl-LL-2,6-diaminoheptanedioate → LL-2,6-Diaminoheptanedioate + Succinate in the cytosol. Succinyl-diaminopimelate desuccinylase (EC 3.5.1.18), encoded by WP_022997676.1 or WP_077290589.1 or WP_077290861.1.
- LL-2,6-Diaminoheptanedioate ⇌ Meso-2,6-Diaminoheptanedioate in the cytosol. Diaminopimelate epimerase (EC 5.1.1.7), encoded by WP_077291414.1.
- Meso-2,6-Diaminoheptanedioate + H+ → CO2 + L-Lysine in the cytosol. Diaminopimelate decarboxylase (EC 4.1.1.20), encoded by WP_077291392.1.

Genes: WP_077291560.1, WP_023002988.1, WP_055659098.1, WP_077291024.1, WP_077291392.1, WP_077291414.1, WP_077293210.1, WP_075283745.1, WP_077290279.1, WP_077290297.1, WP_077292024.1, WP_077293349.1, WP_077293007.1, WP_023002007.1, WP_022997676.1, WP_077290589.1, WP_077290861.1, WP_062486136.1, WP_075281428.1, WP_077292591.1, WP_077290860.1, WP_077290726.1, WP_077292009.1